A KEGG organism pathway
Organism: Acidovorax carolinensis NA2 (Prokaryotes > Bacteria > Betaproteobacteria > Acidovorax)
Projected from a reference pathway through KEGG orthologs, so not all of it need apply to this organism.

Reaction sequence 1 (genes listed for only part of it):
(1) trans-Cinnamate => cis-3-(3-Carboxyethenyl)-3,5-cyclohexadiene-1,2-diol. trans-Cinnamate + Oxygen + NADH + H+ <=> cis-3-(3-Carboxyethenyl)-3,5-cyclohexadiene-1,2-diol + NAD+ (R06783, EC 1.14.12.19). Catalysed by 3-phenylpropionate/trans-cinnamate dioxygenase ferredoxin reductase component: CBP33_05445.
(2) cis-3-(3-Carboxyethenyl)-3,5-cyclohexadiene-1,2-diol => trans-2,3-Dihydroxycinnamate. Reaction R06785. No gene is listed for this step.
(3) From the substrate of step 1: trans-Cinnamate => trans-3-Hydroxycinnamate. Reaction R06781. No gene is listed for this step.
(4) trans-3-Hydroxycinnamate => trans-2,3-Dihydroxycinnamate. trans-3-Hydroxycinnamate + Oxygen + NADH + H+ <=> trans-2,3-Dihydroxycinnamate + H2O + NAD+ (R06787, EC 1.14.13.127). Catalysed by 3-(3-hydroxy-phenyl)propionate hydroxylase: CBP33_04160.
(5) trans-2,3-Dihydroxycinnamate => 2-Hydroxy-6-ketononatrienedioate. Reaction R06788. No gene is listed for this step.
(6) 2-Hydroxy-6-ketononatrienedioate => 2-Hydroxy-2,4-pentadienoate. 2-Hydroxy-6-ketononatrienedioate + H2O <=> 2-Hydroxy-2,4-pentadienoate + Fumarate (R06789, EC 3.7.1.14). Catalysed by 2-hydroxy-6-oxonona-2,4-dienedioate hydrolase: CBP33_06570.
(7) 2-Hydroxy-2,4-pentadienoate => 4-Hydroxy-2-oxopentanoate. 2-Hydroxy-2,4-pentadienoate + H2O <=> 4-Hydroxy-2-oxopentanoate (R02601, EC 4.2.1.80). Catalysed by 2-keto-4-pentenoate hydratase: CBP33_05430.
(8) 4-Hydroxy-2-oxopentanoate => Acetaldehyde. Acetaldehyde + Pyruvate <=> 4-Hydroxy-2-oxopentanoate (R00750, EC 4.1.3.39). Catalysed by 4-hydroxy 2-oxovalerate aldolase: CBP33_05420.
(9) Acetaldehyde <=> Acetyl-CoA. Acetaldehyde + CoA + NAD+ <=> Acetyl-CoA + NADH + H+ (R00228, EC 1.2.1.10). Catalysed by acetaldehyde dehydrogenase: CBP33_05425.

Further reactions:
2-(1,2-Epoxy-1,2-dihydrophenyl)acetyl-CoA <=> 2-Oxepin-2(3H)-ylideneacetyl-CoA (R09837, EC 5.3.3.18). Catalysed by 2-(1,2-epoxy-1,2-dihydrophenyl)acetyl-CoA isomerase: CBP33_00120, CBP33_00590, CBP33_00650.
3-Oxo-5,6-dehydrosuberyl-CoA => 5-Carboxy-2-pentenoyl-CoA. 3-Oxo-5,6-dehydrosuberyl-CoA + CoA <=> 5-Carboxy-2-pentenoyl-CoA + Acetyl-CoA (R09839, EC 2.3.1.223). Catalysed by 2-(1,2-epoxy-1,2-dihydrophenyl)acetyl-CoA isomerase: CBP33_00120, CBP33_00590, CBP33_00650.
5-Carboxy-2-pentenoyl-CoA => (3S)-3-Hydroxyadipyl-CoA. 5-Carboxy-2-pentenoyl-CoA + H2O <=> (3S)-3-Hydroxyadipyl-CoA (R06942, EC 4.2.1.17). Catalysed by enoyl-CoA hydratase: CBP33_03630.
(3S)-3-Hydroxyadipyl-CoA => 3-Oxoadipyl-CoA. (3S)-3-Hydroxyadipyl-CoA + NAD+ <=> 3-Oxoadipyl-CoA + NADH + H+ (R06941, EC 1.1.1.157). Catalysed by 3-hydroxybutyryl-CoA dehydrogenase: CBP33_02155, CBP33_08940.
2-Hydroxy-6-oxonona-2,4-diene-1,9-dioate => Succinate + 2-Hydroxy-2,4-pentadienoate. 2-Hydroxy-2,4-pentadienoate + Succinate <=> 2-Hydroxy-6-oxonona-2,4-diene-1,9-dioate + H2O (R02603, EC 3.7.1.14). Catalysed by 2-hydroxy-6-oxonona-2,4-dienedioate hydrolase: CBP33_06570.
3-(3-Hydroxyphenyl)propanoic acid => 3-(2,3-Dihydroxyphenyl)propanoate. 3-(3-Hydroxyphenyl)propanoic acid + Oxygen + NADH + H+ <=> 3-(2,3-Dihydroxyphenyl)propanoate + H2O + NAD+ (R06786, EC 1.14.13.127). Catalysed by 3-(3-hydroxy-phenyl)propionate hydroxylase: CBP33_04160.
Phenylpropanoate => cis-3-(Carboxy-ethyl)-3,5-cyclo-hexadiene-1,2-diol. Phenylpropanoate + Oxygen + NADH + H+ <=> cis-3-(Carboxy-ethyl)-3,5-cyclo-hexadiene-1,2-diol + NAD+ (R06782, EC 1.14.12.19). Catalysed by 3-phenylpropionate/trans-cinnamate dioxygenase ferredoxin reductase component: CBP33_05445.
Phenylpyruvate <=> L-Phenylalanine. L-Phenylalanine + 2-Oxoglutarate <=> Phenylpyruvate + L-Glutamate (R00694, EC 2.6.1.57, 2.6.1.9). Catalysed by histidinol-phosphate aminotransferase: CBP33_07750, CBP33_15240; aromatic-amino-acid transaminase: CBP33_10215.
D-Phenylalanine => Phenylpyruvate. D-Phenylalanine + H2O + Quinone <=> Phenylpyruvate + Ammonia + Hydroquinone (R01374, EC 1.4.5.1). Catalysed by D-amino-acid dehydrogenase: CBP33_00425, CBP33_12550, CBP33_16575.
Phenylpyruvate => 2-Hydroxyphenylacetate. Phenylpyruvate + Oxygen <=> 2-Hydroxyphenylacetate + CO2 (R01372, EC 1.13.11.27). Catalysed by 4-hydroxyphenylpyruvate dioxygenase: CBP33_02475.
L-Phenylalanine => 2-Phenylacetamide. L-Phenylalanine + Oxygen <=> 2-Phenylacetamide + CO2 (R00698, EC 1.11.1.21). Catalysed by catalase-peroxidase: CBP33_10605.
L-Phenylalanine => L-Tyrosine. Tetrahydrobiopterin + L-Phenylalanine + Oxygen <=> Dihydrobiopterin + L-Tyrosine + H2O (R01795, EC 1.14.16.1). Catalysed by phenylalanine-4-hydroxylase: CBP33_02470.

The pathway described above: Phenylalanine metabolism - Acidovorax carolinensis NA2
KEGG pathway acid00360
Class: Metabolism > Amino acid metabolism
